Organism: Danio rerio

Ligands in cell-cell communication lists:
- appb: listed by ConnectomeDB2025; inferred from the human pair; PMID 22734645

Receptor: lrp10